Phosphatidylglycerol biosynthesis in Grimontia hollisae CIP 101886

Class: Phospholipid metabolism. Proteins placed by automatic annotation (unreviewed entries).

Sub-pathway: phosphatidylglycerol from CDP-diacylglycerol
Step 2 of 2: phosphatidylglycerophosphatase (EC 3.1.3.27). Genes: VHA_001755 (D0I7N1)
  a 1,2-diacyl-sn-glycero-3-phospho-(1'-sn-glycero-3'-phosphate) + H2O = a 1,2-diacyl-sn-glycero-3-phospho-(1'-sn-glycerol) + phosphate [RHEA:33751]
